Glutathione biosynthesis in Pseudomonas protegens Pf-5

Class: Sulfur metabolism. Proteins placed by automatic annotation (unreviewed entries).

Sub-pathway: glutathione from L-cysteine and L-glutamate
Step 2 of 2: glutathione synthase (EC 6.3.2.3). Genes: gshB (PFL_5828, Q4K4E7)
  gamma-L-glutamyl-L-cysteine + glycine + ATP = glutathione + ADP + phosphate + H(+) [RHEA:13557]
